Pathway: Chlorocyclohexane and chlorobenzene degradation - Amycolatopsis orientalis
KEGG pathway aori00361
Organism: Amycolatopsis orientalis (Prokaryotes > Bacteria > Actinomycetota > Amycolatopsis)
The steps and any description are KEGG's general ones. This genome's genes are matched to them by orthology.
Class: Metabolism > Xenobiotics biodegradation and metabolism

Reactions:
* 1,3,4,6-Tetrachloro-1,4-cyclohexadiene => 2,4,5-Trichloro-2,5-cyclohexadiene-1-ol. 1,3,4,6-Tetrachloro-1,4-cyclohexadiene + H2O <=> 2,4,5-Trichloro-2,5-cyclohexadiene-1-ol + Hydrochloric acid (R05369, EC 3.8.1.5). Catalysed by haloalkane dehalogenase: SD37_30335, SD37_40865.
* 2,4,5-Trichloro-2,5-cyclohexadiene-1-ol => 2,5-Dichloro-2,5-cyclohexadiene-1,4-diol. 2,4,5-Trichloro-2,5-cyclohexadiene-1-ol + H2O <=> 2,5-Dichloro-2,5-cyclohexadiene-1,4-diol + Hydrochloric acid (R05370, EC 3.8.1.5). Catalysed by haloalkane dehalogenase: SD37_30335, SD37_40865.
* 2,5-Dichloro-carboxymethylenebut-2-en-4-olide => 2,5-Dichloro-4-oxohex-2-enedioate. 2,5-Dichloro-carboxymethylenebut-2-en-4-olide + H2O <=> 2,5-Dichloro-4-oxohex-2-enedioate (R06835, EC 3.1.1.45). Catalysed by carboxymethylenebutenolidase: SD37_32550, SD37_40350.
* Chloroacetic acid => Glycolate. Chloroacetic acid + H2O <=> Glycolate + Hydrochloric acid (R05287, EC 3.8.1.2, 3.8.1.3). Catalysed by 2-haloacid dehalogenase: SD37_17865; haloacetate dehalogenase: SD37_24470, SD37_00825.
* cis-2-Chloro-4-carboxymethylenebut-2-en-1,4-olide => 2-Chloromaleylacetate. cis-2-Chloro-4-carboxymethylenebut-2-en-1,4-olide + H2O <=> 2-Chloromaleylacetate (R05511, EC 3.1.1.45). Catalysed by carboxymethylenebutenolidase: SD37_32550, SD37_40350.
* trans-4-Carboxymethylenebut-2-en-4-olide => 2-Maleylacetate. trans-4-Carboxymethylenebut-2-en-4-olide + H2O <=> 2-Maleylacetate (R06838, EC 3.1.1.45). Catalysed by carboxymethylenebutenolidase: SD37_32550, SD37_40350.
* cis-4-Carboxymethylenebut-2-en-4-olide => 2-Maleylacetate. cis-4-Carboxymethylenebut-2-en-4-olide + H2O <=> 2-Maleylacetate (R03893, EC 3.1.1.45). Catalysed by carboxymethylenebutenolidase: SD37_32550, SD37_40350.
* Protoanemonin => cis-Acetylacrylate. Protoanemonin + H2O <=> cis-Acetylacrylate (R05510, EC 3.1.1.45). Catalysed by carboxymethylenebutenolidase: SD37_32550, SD37_40350.
* beta-1,2,3,4,5,6-Hexachlorocyclohexane => beta-2,3,4,5,6-Pentachlorocyclohexanol. beta-1,2,3,4,5,6-Hexachlorocyclohexane + H2O <=> beta-2,3,4,5,6-Pentachlorocyclohexanol + Hydrochloric acid (R07669, EC 3.8.1.5). Catalysed by haloalkane dehalogenase: SD37_30335, SD37_40865.
* beta-2,3,4,5,6-Pentachlorocyclohexanol => beta-2,3,5,6-Tetrachloro-1,4-cyclohexanediol. beta-2,3,4,5,6-Pentachlorocyclohexanol + H2O <=> beta-2,3,5,6-Tetrachloro-1,4-cyclohexanediol + Hydrochloric acid (R07670, EC 3.8.1.5). Catalysed by haloalkane dehalogenase: SD37_30335, SD37_40865.
* 2,3,5-Trichlorodienelactone => 2,3,5-Trichloromaleylacetate. 2,3,5-Trichlorodienelactone + H2O <=> 2,3,5-Trichloromaleylacetate (R09136, EC 3.1.1.45). Catalysed by carboxymethylenebutenolidase: SD37_32550, SD37_40350.
